Organism: Prevotella denticola CRIS 18C-A. Proteins placed by automatic annotation (unreviewed entries).

Sub-pathway: lipid IV(A) from (3R)-3-hydroxytetradecanoyl-[acyl-carrier-protein] and UDP-N-acetyl-alpha-D-glucosamine
Step 2 of 6: UDP-3-O-acyl-N-acetylglucosamine deacetylase (EC 3.5.1.108). Genes: fabZ (HMPREF9303_1063, F0H9U3)
  a UDP-3-O-[(3R)-3-hydroxyacyl]-N-acetyl-alpha-D-glucosamine + H2O = a UDP-3-O-[(3R)-3-hydroxyacyl]-alpha-D-glucosamine + acetate [RHEA:67816]
Step 6 of 6: tetraacyldisaccharide 4'-kinase (EC 2.7.1.130). Genes: lpxK (HMPREF9303_1271, F0H743)
  a lipid A disaccharide + ATP = a lipid IVA + ADP + H(+) [RHEA:67840]

Pathway: lipid IV(A) biosynthesis (glycolipid biosynthesis) in Prevotella denticola CRIS 18C-A.
